EMBL GEMs Butyrivibrio hungatei NK4A153: Xylan Metabolism
Organism: Butyrivibrio hungatei NK4A153
6 reactions and 4 genes.
The model file names no subsystems; reactions are grouped by the subsystem or pathway that their identifiers have in BiGG, VMH, KEGG or MetaCyc, so a group may be only a fragment of its pathway.

1. Alpha-glucuronidase, de-branching xylan
   H2O + Xylan (4 backbone units, 1 glcur side chain) <-> D-Glucuronate + Xylotetraose  (cytosol)
   Genes: WP_027209401.1

2. Exo-xylosidase
   3 H2O + Xylotetraose <-> 4 D-Xylose  (cytosol)
   Genes: WP_026656151.1 or WP_026656228.1

3. Exo-xylosidase
   2 H2O + Xylotriose <-> 3 D-Xylose  (cytosol)
   Genes: WP_026656151.1 or WP_026656228.1

4. Exo-xylosidase
   H2O + Xylobiose <-> 2 D-Xylose  (cytosol)
   Genes: WP_026656151.1 or WP_026656228.1

5. Xylanase (endo-acting) (extracellular)
   H2O + Xylan (12 backbone units, 3 glcur side chain) -> Xylan (4 backbone units, 1 glcur side chain) + Xylan (8 backbone units, 2 glcur side chain)  (extracellular space)
   Genes: WP_081670548.1

6. Xylanase (endo-acting) (extracellular)
   H2O + Xylan (8 backbone units, 2 glcur side chain) -> 2 Xylan (4 backbone units, 1 glcur side chain)  (extracellular space)
   Genes: WP_081670548.1